Lipoprotein biosynthesis (diacylglyceryl transfer) in Gluconobacter aidae

Class: Protein modification. Proteins placed by automatic annotation (unreviewed entries).

Member: phosphatidylglycerol--prolipoprotein diacylglyceryl transferase (EC 2.5.1.145). Genes: lgt (GFJ39_11510, A0A7X1ST63)
  L-cysteinyl-[prolipoprotein] + a 1,2-diacyl-sn-glycero-3-phospho-(1'-sn-glycerol) = an S-1,2-diacyl-sn-glyceryl-L-cysteinyl-[prolipoprotein] + sn-glycerol 1-phosphate + H(+) [RHEA:56712]
